Pathway: 21-alpha-hydroxylase deficiency pathway
Species: Sus scrofa
Database: Rat Genome Database Pathway Ontology annotations
Description: A form of congenital hyperplasia resulting from defects in the CYP21A2 gene.
Identifier: PW:0002167
Parent terms: is a congenital adrenal hyperplasia pathway
Evidence codes: ISO sequence orthology

Genes annotated directly: ISO from SMPDB (8):
AKR1D1, CYP11A1, CYP11B2, CYP17A1, CYP21A1, HSD11B1, HSD11B2, HSD3B1
